Pectin degradation in Pricia antarctica

Class: Glycan metabolism. Proteins placed by automatic annotation (unreviewed entries).

Sub-pathway: 2-dehydro-3-deoxy-D-gluconate from pectin
Step 4 of 5: 5-dehydro-4-deoxy-D-glucuronate isomerase (EC 5.3.1.17). Genes: kduI (SAMN05421636_104371, A0A1G7C353)
  5-dehydro-4-deoxy-D-glucuronate = 3-deoxy-D-glycero-2,5-hexodiulosonate [RHEA:23896]
